Organism: Klenkia brasiliensis. Proteins placed by automatic annotation (unreviewed entries).

Sub-pathway: sn-glycerol 3-phosphate from glycerol
Step 1 of 1: glycerol kinase (EC 2.7.1.30). Genes: glpK (SAMN05660324_3667, A0A1G7XHW7), glpK (SAMN05660324_3664, A0A1G7XHZ6)
  glycerol + ATP = sn-glycerol 3-phosphate + ADP + H(+) [RHEA:21644]

Pathway: glycerol degradation via glycerol kinase pathway (polyol metabolism) in Klenkia brasiliensis.
